Pathway: Protein export - Geotalea daltonii
KEGG pathway geo03060
Organism: Geotalea daltonii (Prokaryotes > Bacteria > Thermodesulfobacteriota > Geotalea)
Genes are placed on KEGG's reference pathway by orthology. The organism may not use every step.
Class: Genetic Information Processing > Folding, sorting and degradation

The protein export is the active transport of proteins from the cytoplasm to the exterior of the cell, or to the periplasmic compartment in Gram-negative bacteria. The sec dependent pathway is the general protein export system that transports newly synthesized proteins into or across the cell membrane. The translocation channel is formed from a conserved trimeric membrane protein complex, called the Sec61/SecY complex. The twin-arginine translocation (Tat) pathway is another protein transport system that transports folded proteins in bacteria, archaea, and chloroplasts. Many Tat systems comprise three functionally different membrane proteins, TatA, TatB, and TatC, but TatA and TatE seem to have overlapping functions, with TatA having by far the more important role.

## Genes
ffs (Geob_R0003): signal recognition particle 4.5S RNA [K01983]
secA (Geob_3087): preprotein translocase, SecA subunit [K03070; EC 7.4.2.8]
secD (Geob_3449): preprotein translocase subunit SecD [K03072]
secE (Geob_3638): preprotein translocase, SecE subunit [K03073]
secF (Geob_3448): preprotein translocase subunit SecF [K03074]
secG (Geob_2900): preprotein translocase, SecG subunit [K03075]
secY (Geob_3605): preprotein translocase, SecY subunit [K03076]
Geob_2078: signal peptidase, putative [K03100; EC 3.4.21.89]
lepB (Geob_3287): signal peptidase I [K03100; EC 3.4.21.89]
lspA (Geob_0391): lipoprotein signal peptidase [K03101; EC 3.4.23.36]
ffh (Geob_1486): signal recognition particle protein [K03106; EC 3.6.5.4]
ftsY (Geob_3595): signal recognition particle GTPase FtsY [K03110]
pcmP (Geob_0110): sec-independent protein translocase protein TatA [K03116]
tatB (Geob_1096): sec-independent protein translocase protein TatA [K03116]
tatA (Geob_1230): sec-independent protein translocase protein TatA [K03116]
fdnT (Geob_1638): sec-independent protein translocase protein TatA [K03116]
tatC (Geob_3379): sec-independent protein translocase protein TatC [K03118]
yajC (Geob_3450): preprotein translocase, YajC subunit [K03210]
yidC (Geob_3838): preprotein translocase subunit YidC [K03217]
